Pyridoxine 5'-phosphate biosynthesis in Reinekea blandensis MED297

Class: Cofactor biosynthesis. Proteins placed by automatic annotation (unreviewed entries).

Sub-pathway: pyridoxine 5'-phosphate from D-erythrose 4-phosphate
Step 2 of 5: 4-phosphoerythronate dehydrogenase (EC 1.1.1.290). Genes: pdxB (MED297_14017, A4BI00)
  4-phospho-D-erythronate + NAD(+) = (R)-3-hydroxy-2-oxo-4-phosphooxybutanoate + NADH + H(+) [RHEA:18829]
Step 3 of 5: phosphoserine transaminase (EC 2.6.1.52). Genes: serC (MED297_02095, A4BJI0)
  4-(phosphooxy)-L-threonine + 2-oxoglutarate = (R)-3-hydroxy-2-oxo-4-phosphooxybutanoate + L-glutamate [RHEA:16573]
  O-phospho-L-serine + 2-oxoglutarate = 3-phosphooxypyruvate + L-glutamate [RHEA:14329]
Step 4 of 5: 4-hydroxythreonine-4-phosphate dehydrogenase (EC 1.1.1.262). Genes: pdxA (MED297_10566, A4BAJ1)
  4-(phosphooxy)-L-threonine + NAD(+) = 3-amino-2-oxopropyl phosphate + CO2 + NADH [RHEA:32275]
Step 5 of 5: pyridoxine 5'-phosphate synthase (EC 2.6.99.2). Genes: pdxJ (MED297_05309, A4BJ83)
  3-amino-2-oxopropyl phosphate + 1-deoxy-D-xylulose 5-phosphate = pyridoxine 5'-phosphate + phosphate + 2 H2O + H(+) [RHEA:15265]
